Organism: Citrus clementina
Source: MapMan bin assignment (PLAZA 5.0)

Genes assigned to this bin (1):
- LOC18049074 (methionine aminopeptidase 2B)

MapMan bin: Protein homeostasis > proteolysis > metallopeptidase activities > aminopeptidase activities > M24-class methionyl aminopeptidase (MAP2)
Identifier: 19.4.5.6.2
Parent bin: Protein homeostasis > proteolysis > metallopeptidase activities > aminopeptidase activities
